Organism: Elaeis guineensis
Source: MapMan bin assignment (PLAZA 5.0)

Genes assigned to this bin (1):
- p5.00_sc00037_p0108

MapMan bin: Vesicle trafficking > Golgi-ER retrograde trafficking > vesicle tethering > DSL1 tethering complex > component MIP1
Identifier: 22.2.3.2.2
Parent bin: Vesicle trafficking > Golgi-ER retrograde trafficking > vesicle tethering > DSL1 tethering complex
